Spermidine biosynthesis in Stenotrophomonas ginsengisoli

Class: Amine and polyamine biosynthesis. Proteins placed by automatic annotation (unreviewed entries).

Sub-pathway: spermidine from putrescine
Step 1 of 1: spermidine synthase (EC 2.5.1.16). Genes: speE (ABB30_05870, A0A0R0DIM2)
  S-adenosyl 3-(methylsulfanyl)propylamine + putrescine = S-methyl-5'-thioadenosine + spermidine + H(+) [RHEA:12721]
